# Steroid biosynthesis - Aotus nancymaae (Ma's night monkey)
KEGG pathway anan00100
Organism: Aotus nancymaae (Ma's night monkey) (Eukaryotes > Animals > Mammals > Primates)
Projected from a reference pathway through KEGG orthologs, so not all of it need apply to this organism.
Class: Metabolism > Lipid metabolism

Cholecalciferol biosynthesis (module M00103, complete in this genome)
1) 7-Dehydrocholesterol => Vitamin D3. 7-Dehydrocholesterol + hn <=> Vitamin D3 (R03311). Non-enzymatic.
2) Vitamin D3 => Calcidiol. Calcidiol + [Oxidized NADPH---hemoprotein reductase] + H2O <=> Vitamin D3 + [Reduced NADPH---hemoprotein reductase] + Oxygen (R03611, EC 1.14.14.24). Catalysed by vitamin D 25-hydroxylase: CYP2R1 (105720230).
3) Calcidiol => Calcitriol. Calcidiol + 2 Reduced adrenal ferredoxin + 2 H+ + Oxygen <=> Calcitriol + Oxidized adrenal ferredoxin + H2O (R03610, EC 1.14.15.18). Catalysed by calcidiol 1-monooxygenase (25-hydroxyvitamin D3 1alpha-hydroxylase): CYP27B1 (105729111).

Cholesterol biosynthesis, FPP => cholesterol (module M00101, partly present)
1) trans,trans-Farnesyl diphosphate => Presqualene diphosphate. 2 trans,trans-Farnesyl diphosphate <=> Diphosphate + Presqualene diphosphate (R00702, EC 2.5.1.21). Catalysed by farnesyl-diphosphate farnesyltransferase: FDFT1 (105720711).
2) Presqualene diphosphate => Squalene. Presqualene diphosphate + NADPH + H+ <=> Diphosphate + Squalene + NADP+ (R02872, EC 2.5.1.21). Catalysed by farnesyl-diphosphate farnesyltransferase: FDFT1.
3) Squalene => (S)-2,3-Epoxysqualene. Squalene + Oxygen + [Reduced NADPH---hemoprotein reductase] <=> (S)-2,3-Epoxysqualene + [Oxidized NADPH---hemoprotein reductase] + H2O (R02874, EC 1.14.14.17). Catalysed by squalene monooxygenase: 105709766, SQLE (105716810).
4) (S)-2,3-Epoxysqualene <=> Lanosterol (R03199, EC 5.4.99.7). Catalysed by lanosterol synthase: 110568129, 135278084.
5) Lanosterol => 4,4-Dimethyl-5alpha-cholesta-8,14,24-trien-3beta-ol. Lanosterol + 3 [Reduced NADPH---hemoprotein reductase] + 3 Oxygen <=> 4,4-Dimethyl-5alpha-cholesta-8,14,24-trien-3beta-ol + Formate + 3 [Oxidized NADPH---hemoprotein reductase] + 4 H2O (R05640, EC 1.14.14.154). Catalysed by sterol 14alpha-demethylase: CYP51A1 (105716224).
6) 4,4-Dimethyl-5alpha-cholesta-8,14,24-trien-3beta-ol => 14-Demethyllanosterol. 14-Demethyllanosterol + NADP+ <=> 4,4-Dimethyl-5alpha-cholesta-8,14,24-trien-3beta-ol + NADPH + H+ (R05639, EC 1.3.1.70). Catalysed by Delta14-sterol reductase: TM7SF2 (105724441); Delta14-sterol reductase (lamin-B receptor): LBR (105722314).
7) 14-Demethyllanosterol => 4alpha-Methylzymosterol-4-carboxylate. Reaction R07509. No gene is listed for this step.
8) 4alpha-Methylzymosterol-4-carboxylate => 3-Keto-4-methylzymosterol. 4alpha-Methylzymosterol-4-carboxylate + NADP+ <=> 3-Keto-4-methylzymosterol + NADPH + H+ + CO2 (R07494, EC 1.1.1.170). Catalysed by sterol-4alpha-carboxylate 3-dehydrogenase (decarboxylating): NSDHL (105734511).
9) 3-Keto-4-methylzymosterol => 4alpha-Methylzymosterol. 3-Keto-4-methylzymosterol + NADPH + H+ <=> 4alpha-Methylzymosterol + NADP+ (R07495, EC 1.1.1.270). Catalysed by 17beta-estradiol 17-dehydrogenase / 3beta-hydroxysteroid 3-dehydrogenase: HSD17B7 (105728486).
10) 4alpha-Methylzymosterol => 4alpha-Carboxy-5alpha-cholesta-8,24-dien-3beta-ol. Reaction R12403. No gene is listed for this step.
11) 4alpha-Carboxy-5alpha-cholesta-8,24-dien-3beta-ol => Zymosterone. 4alpha-Carboxy-5alpha-cholesta-8,24-dien-3beta-ol + NADP+ <=> Zymosterone + NADPH + H+ + CO2 (R12404, EC 1.1.1.170). Catalysed by sterol-4alpha-carboxylate 3-dehydrogenase (decarboxylating): NSDHL.
12) Zymosterone => Zymosterol. Zymosterone + NADPH + H+ <=> Zymosterol + NADP+ (R12405, EC 1.1.1.270). Catalysed by 17beta-estradiol 17-dehydrogenase / 3beta-hydroxysteroid 3-dehydrogenase: HSD17B7.
13) Zymosterol <=> 5alpha-Cholest-8-en-3beta-ol. Zymosterol + NADPH + H+ <=> 5alpha-Cholest-8-en-3beta-ol + NADP+ (R07498, EC 1.3.1.72). Catalysed by Delta24-sterol reductase: DHCR24 (105710332).
14) 5alpha-Cholest-8-en-3beta-ol => Lathosterol. Lathosterol <=> 5alpha-Cholest-8-en-3beta-ol (R03353, EC 5.3.3.5). Catalysed by cholestenol Delta-isomerase: EBP (105730439).
15) Lathosterol => 7-Dehydrocholesterol. Lathosterol + 2 Ferrocytochrome b5 + Oxygen + 2 H+ <=> 7-Dehydrocholesterol + 2 Ferricytochrome b5 + 2 H2O (R07215, EC 1.14.19.20). Catalysed by Delta7-sterol 5-desaturase: SC5D (105729493).
16) 7-Dehydrocholesterol => Cholesterol. Cholesterol + NAD+ <=> 7-Dehydrocholesterol + NADH + H+ (R01451, EC 1.3.1.21). Catalysed by 7-dehydrocholesterol reductase: DHCR7 (105717672). Alternatively: Cholesterol + NADP+ <=> 7-Dehydrocholesterol + NADPH + H+ (R01456, EC 1.3.1.21). Catalysed by 7-dehydrocholesterol reductase: DHCR7.

Further reactions
- Obtusifoliol => 4alpha-Methyl-5alpha-ergosta-8,14,24(28)-trien-3beta-ol. Obtusifoliol + 3 [Reduced NADPH---hemoprotein reductase] + 3 Oxygen <=> 4alpha-Methyl-5alpha-ergosta-8,14,24(28)-trien-3beta-ol + Formate + 3 [Oxidized NADPH---hemoprotein reductase] + 4 H2O (R05731, EC 1.14.14.154). Catalysed by sterol 14alpha-demethylase: CYP51A1.
- 4alpha-Methyl-5alpha-ergosta-8,14,24(28)-trien-3beta-ol => 4alpha-Methylfecosterol. 4alpha-Methyl-5alpha-ergosta-8,14,24(28)-trien-3beta-ol + NADPH + H+ <=> 4alpha-Methylfecosterol + NADP+ (R07483, EC 1.3.1.70). Catalysed by Delta14-sterol reductase: TM7SF2.
- 4alpha-Methylfecosterol <=> 24-Methylenelophenol (R07484, EC 5.3.3.5). Catalysed by cholestenol Delta-isomerase: EBP.
- Delta7-Avenasterol => 5-Dehydroavenasterol. Delta7-Avenasterol + 2 Ferrocytochrome b5 + Oxygen + 2 H+ <=> 5-Dehydroavenasterol + 2 Ferricytochrome b5 + 2 H2O (R07486, EC 1.14.19.20). Catalysed by Delta7-sterol 5-desaturase: SC5D.
- 5-Dehydroavenasterol <=> Isofucosterol (R07487, EC 1.3.1.21). Catalysed by 7-dehydrocholesterol reductase: DHCR7.
- Isofucosterol => beta-Sitosterol. Isofucosterol + NADPH + H+ <=> beta-Sitosterol + NADP+ (R07488, EC 1.3.1.-). Catalysed by Delta24-sterol reductase: DHCR24.
- Episterol => 5-Dehydroepisterol. Episterol + 2 Ferrocytochrome b5 + Oxygen + 2 H+ <=> 5-Dehydroepisterol + 2 Ferricytochrome b5 + 2 H2O (R07491, EC 1.14.19.20). Catalysed by Delta7-sterol 5-desaturase: SC5D.
- 5-Dehydroepisterol <=> 24-Methylenecholesterol (R07492, EC 1.3.1.21). Catalysed by 7-dehydrocholesterol reductase: DHCR7.
- 24-Methylenecholesterol => Campesterol. 24-Methylenecholesterol + NADPH + H+ <=> Campesterol + NADP+ (R07493, EC 1.3.1.-). Catalysed by Delta24-sterol reductase: DHCR24.
- Episterol => 5,7,24(28)-Ergostatrienol. Episterol + 2 Ferrocytochrome b5 + Oxygen + 2 H+ <=> 5,7,24(28)-Ergostatrienol + 2 Ferricytochrome b5 + 2 H2O (R07505). Catalysed by Delta7-sterol 5-desaturase: SC5D.
- 24-Methylenecholesterol => 24-epi-Campesterol. 24-Methylenecholesterol + NADPH + H+ <=> 24-epi-Campesterol + NADP+ (R11096, EC 1.3.1.-). Catalysed by Delta24-sterol reductase: DHCR24.
- Lanosterol <=> 24,25-Dihydrolanosterol. Lanosterol + NADPH + H+ <=> 24,25-Dihydrolanosterol + NADP+ (R03689, EC 1.3.1.72). Catalysed by Delta24-sterol reductase: DHCR24.
- Lanosterol => 4,4-Dimethyl-5alpha-cholesta-8,14,24-trien-3beta-ol. Lanosterol + 6 Reduced ferredoxin + 6 H+ + 3 Oxygen <=> 4,4-Dimethyl-5alpha-cholesta-8,14,24-trien-3beta-ol + Formate + 6 Oxidized ferredoxin + 4 H2O (R12323, EC 1.14.15.36). Catalysed by sterol 14alpha-demethylase: CYP51A1.
- 14-Demethyllanosterol <=> 4,4-Dimethyl-5alpha-cholesta-8-en-3beta-ol. 14-Demethyllanosterol + NADPH + H+ <=> 4,4-Dimethyl-5alpha-cholesta-8-en-3beta-ol + NADP+ (R07499, EC 1.3.1.72). Catalysed by Delta24-sterol reductase: DHCR24.
- Zymosterol <=> 5alpha-Cholesta-7,24-dien-3beta-ol (R04804, EC 5.3.3.5). Catalysed by cholestenol Delta-isomerase: EBP.
- 7-Dehydrodesmosterol <=> 7-Dehydrocholesterol. 7-Dehydrodesmosterol + NADPH + H+ <=> 7-Dehydrocholesterol + NADP+ (R07507, EC 1.3.1.72). Catalysed by Delta24-sterol reductase: DHCR24.
- Lathosterol <=> 5alpha-Cholesta-7,24-dien-3beta-ol. Lathosterol + NADP+ <=> 5alpha-Cholesta-7,24-dien-3beta-ol + NADPH + H+ (R05703, EC 1.3.1.72). Catalysed by Delta24-sterol reductase: DHCR24.
- Cholesterol <=> Desmosterol. Cholesterol + NADP+ <=> Desmosterol + H+ + NADPH (R01457, EC 1.3.1.72). Catalysed by Delta24-sterol reductase: DHCR24.
- Cholesterol <=> Cholesterol ester. Acyl-CoA + Cholesterol <=> CoA + Cholesterol ester (R01461, EC 2.3.1.26). Catalysed by sterol O-acyltransferase: SOAT1 (105711559), SOAT2 (105715855).
- Cholesterol ester => Cholesterol. Cholesterol ester + H2O <=> Cholesterol + Fatty acid (R01462, EC 3.1.1.13). Catalysed by lysosomal acid lipase/cholesteryl ester hydrolase: LIPA (105718910); bile salt-stimulated lipase: CEL (105721008).
- Calcidiol => Secalciferol. Calcidiol + 2 Reduced adrenal ferredoxin + 2 H+ + Oxygen <=> Secalciferol + 2 Oxidized adrenal ferredoxin + H2O (R09516, EC 1.14.15.16). Catalysed by vitamin D3 24-hydroxylase: 105727531.
- Calcitriol => Calcitetrol. Calcitriol + 2 Reduced adrenal ferredoxin + 2 H+ + Oxygen <=> Calcitetrol + 2 Oxidized adrenal ferredoxin + H2O (R09515, EC 1.14.15.16). Catalysed by vitamin D3 24-hydroxylase: 105727531.

Modules complete in this genome
- Cholecalciferol biosynthesis (M00103)
